D-ribose degradation in Ruficoccus amylovorans

Class: Carbohydrate metabolism. Proteins placed by automatic annotation (unreviewed entries).

Sub-pathway: D-ribose 5-phosphate from beta-D-ribopyranose
Step 2 of 2: ribokinase (EC 2.7.1.15). Genes: rbsK (H5P28_05490, A0A842HEF7), rbsK (H5P28_17260, A0A842HJ66)
  D-ribose + ATP = D-ribose 5-phosphate + ADP + H(+) [RHEA:13697]
